Organism: Arabidopsis thaliana
Source: MapMan bin assignment (PLAZA 5.0)

Genes assigned to this bin (1):
- AT1G12790 (DNA ligase-like protein)

MapMan bin: Cell cycle organisation > mitosis and meiosis > meiotic recombination > meiotic crossover > class I interference-sensitive crossover pathway > SHOC1-PTD heterodimer > component PTD
Identifier: 13.3.5.5.1.4.1
Parent bin: Cell cycle organisation > mitosis and meiosis > meiotic recombination > meiotic crossover > class I interference-sensitive crossover pathway > SHOC1-PTD heterodimer
